Hydrolases: glycosylases (EC 3.2) in the metabolic network bigg_iIT341 of Helicobacter pylori (strain ATCC 700392 / 26695) (Campylobacter pylori)

- S-adenosylhomocysteine nucleosidase (AHCYSNS): S-adenosyl-L-homocysteine + H2O => adenine + S-Ribosyl-L-homocysteine [cytoplasm]. Genes: HP_0089. EC 3.2.2.9
- Methylthioadenosine nucleosidase (MTAN): S-methyl-5'-thioadenosine + H2O => adenine + 5-(methylsulfanyl)-D-ribose [cytoplasm]. Genes: HP_0089. EC 3.2.2.9
- Ribosylpyrimidine nucleosidase (GNNUC): guanosine + H2O => D-ribose + guanine [cytoplasm]. EC 3.2.2.1, 3.2.2.8
- Adenosine hydrolase (ADNUC): adenosine + H2O => D-ribose + adenine [cytoplasm]. EC 3.2.2.1, 3.2.2.7, 3.2.2.8
